Glycerophospholipid metabolism in Campylobacter avium LMG 24591

Class: Membrane lipid metabolism. Proteins placed by automatic annotation (unreviewed entries).

Member: glycerol-3-phosphate dehydrogenase [NAD(P)(+)] (EC 1.1.1.94); glycerol-3-phosphate dehydrogenase (NAD(+)) (EC 1.1.1.8). Genes: gpsA (CAV_1141, A0A222MY36)
  sn-glycerol 3-phosphate + NAD(+) = dihydroxyacetone phosphate + NADH + H(+) [RHEA:11092]
  sn-glycerol 3-phosphate + NADP(+) = dihydroxyacetone phosphate + NADPH + H(+) [RHEA:11096]
